Plant polysaccharide degradation in Vibrio fluvialis PG41
Subsystem of AGORA2 Vibrio fluvialis PG41, a genome-scale metabolic model of Vibrio fluvialis PG41, version 2.01. It holds 4 reactions and 2 genes.

- H2O + Melibiose → D-Galactose + D-glucose in the cytosol. a-galactosidase (melibiose) (EC 3.2.1.22), encoded by g.210314.CDS.2516. MetaNetX MNXR93706.
- H2O + Stachyose ⇌ D-Galactose + Raffinose in the cytosol. a-galactosidase (stachyose) (EC 3.2.1.22), encoded by g.210314.CDS.2516. MetaNetX MNXR35877.
- H2O + Raffinose → D-Galactose + Sucrose in the cytosol. Raffinose galactohydrolase (EC 3.2.1.22), encoded by g.210314.CDS.2516. MetaNetX MNXR32322.
- H2O + Sucrose → D-Fructose + D-glucose in the cytosol. sucrose hydrolyzing enzyme (EC 3.2.1.26), encoded by g.210314.CDS.2773. MetaNetX MNXR93687.

Genes: g.210314.CDS.2516, g.210314.CDS.2773